Pyrimidine metabolism in Chryseobacterium molle DSM 18016
Subsystem of EMBL GEMs Chryseobacterium molle DSM 18016, a genome-scale metabolic model of Chryseobacterium molle DSM 18016. It holds 4 reactions and 3 genes.
The model file names no subsystems; reactions are grouped by the subsystem or pathway that their identifiers have in BiGG, VMH, KEGG or MetaCyc, so a group may be only a fragment of its pathway.

reaction | equation | compartment | EC | gene rule | PMID
DCMPDA: DCMP deaminase | DCMP + H+ + H2O <=> DUMP + Ammonium | cytosol | 3.5.4.12 | WP_072997486.1 | -
ITCY: ITP:cytidine 5'-phosphotransferase | Cytidine + ITP => CMP + H+ + IDP | cytosol | 2.7.1.48 | WP_072999600.1 | -
PYK5: Pyruvate kinase(5) | H+ + IDP + Phosphoenolpyruvate => ITP + Pyruvate | cytosol | 2.7.1.40 | WP_072996525.1 | -
URIK3: Uridine kinase (ITP:Uridine) | ITP + Uridine => H+ + IDP + UMP | cytosol | 2.7.1.48 | WP_072999600.1 | -

Genes: WP_072997486.1, WP_072999600.1, WP_072996525.1